Organism: Sorghum bicolor
Source: MapMan bin assignment (PLAZA 5.0)

Genes assigned to this bin (1):
- LOC8074096 (DNA mismatch repair protein MLH1)

MapMan bin: DNA damage response > mismatch repair (MMR) > MLH1-PMS1 heterodimer > component MLH1
Identifier: 14.7.2.1
Parent bin: DNA damage response > mismatch repair (MMR) > MLH1-PMS1 heterodimer
